Acetyl-CoA biosynthesis in Pleomassaria siparia CBS 279.74

Class: Metabolic intermediate biosynthesis. Proteins placed by automatic annotation (unreviewed entries).

Sub-pathway: acetyl-CoA from acetate
Step 1 of 2: acetate kinase (EC 2.7.2.1). Genes: K504DRAFT_478077 (A0A6G1KQ38)
  acetate + ATP = acetyl phosphate + ADP [RHEA:11352]
